Organism: Setaria italica
Source: MapMan bin assignment (PLAZA 5.0)

Genes assigned to this bin (1):
- Seita.8G065100

MapMan bin: External stimuli response > pathogen > effector-triggered immunity (ETI) network > EDS1-PAD4/SAG101 signalling heterodimers > component PAD4
Identifier: 26.9.2.4.2
Parent bin: External stimuli response > pathogen > effector-triggered immunity (ETI) network > EDS1-PAD4/SAG101 signalling heterodimers
